Organism: Capnocytophaga granulosa. Proteins placed by automatic annotation (unreviewed entries).

Sub-pathway: phenylpyruvate from prephenate
Step 1 of 1: prephenate dehydratase (EC 4.2.1.51). Genes: SAMN05444420_10522 (A0A1H2X916)
  prephenate + H(+) = 3-phenylpyruvate + CO2 + H2O [RHEA:21648]

Pathway: L-phenylalanine biosynthesis (amino-acid biosynthesis) in Capnocytophaga granulosa.
